flavonoid di-C-glucosylation in Fucus serratus
Subsystem of 16bestgem Fucus serratus MALE, a genome-scale metabolic model of Fucus serratus. It holds 3 reactions and 5 genes.

reaction | equation | compartment | EC | gene rule | PMID
rxn01178 | 3 H+ + 3 malonyl-CoA + (E)-4-coumaroyl-CoA => naringenin chalcone + 3 CO2 + 4 CoA | cytosol | - | (F_serratus_M_contig113_1159_1 and F_serratus_M_contig1256_1910_1) or (F_serratus_M_contig113_1159_1) or (F_serratus_M_contig1256_1910_1) | -
Naringenin chalcone isomerase | naringenin chalcone => (2S)-naringenin | cytosol | - | (F_serratus_M_contig1763_4802_1) or (F_serratus_M_contig10_57_1) or (F_serratus_M_contig884_20224_1) | -
RXN-11468 | dihydro-4-coumaroyl-CoA + 3 malonyl-CoA + 3 H+ => phloretin + 4 CoA + 3 CO2 | cytosol | - | (F_serratus_M_contig113_1159_1) or (F_serratus_M_contig1256_1910_1) or (F_serratus_M_contig113_1159_1 and F_serratus_M_contig1256_1910_1) | -